UMP biosynthesis via de novo pathway in Mycobacterium seoulense

Class: Pyrimidine metabolism. Proteins placed by automatic annotation (unreviewed entries).

Sub-pathway: (S)-dihydroorotate from bicarbonate
Step 1 of 3: carbamoyl-phosphate synthase (glutamine-hydrolyzing) (EC 6.3.5.5); glutaminase (EC 3.5.1.2). Genes: carA (MSEO_08440, A0A7I7NV51)
  hydrogencarbonate + L-glutamine + 2 ATP + H2O = carbamoyl phosphate + L-glutamate + 2 ADP + phosphate + 2 H(+) [RHEA:18633]
  L-glutamine + H2O = L-glutamate + NH4(+) [RHEA:15889]
Step 1 of 3: carbamoyl-phosphate synthase (glutamine-hydrolyzing) (EC 6.3.5.5); carbamoyl-phosphate synthase (ammonia) (EC 6.3.4.16). Genes: carB (MSEO_08450, A0A7I7NUH7)
  hydrogencarbonate + L-glutamine + 2 ATP + H2O = carbamoyl phosphate + L-glutamate + 2 ADP + phosphate + 2 H(+) [RHEA:18633]
  hydrogencarbonate + NH4(+) + 2 ATP = carbamoyl phosphate + 2 ADP + phosphate + 2 H(+) [RHEA:18029]
Step 2 of 3: aspartate carbamoyltransferase (EC 2.1.3.2). Genes: pyrB (MSEO_08410, A0A7I7NWX3)
  carbamoyl phosphate + L-aspartate = N-carbamoyl-L-aspartate + phosphate + H(+) [RHEA:20013]
Step 3 of 3: dihydroorotase (EC 3.5.2.3). Genes: pyrC (MSEO_08420, A0A7I7NUP2)
  (S)-dihydroorotate + H2O = N-carbamoyl-L-aspartate + H(+) [RHEA:24296]

Sub-pathway: orotate from (S)-dihydroorotate (quinone route)
Step 1 of 1: dihydroorotate dehydrogenase (quinone) (EC 1.3.5.2). Genes: pyrD (MSEO_18240, A0A7I7NXX3)
  (S)-dihydroorotate + a quinone = orotate + a quinol [RHEA:30187]

Sub-pathway: UMP from orotate
Step 1 of 2: orotate phosphoribosyltransferase (EC 2.4.2.10). Genes: pyrE (MSEO_44840, A0A7I7P5F8)
  orotidine 5'-phosphate + diphosphate = orotate + 5-phospho-alpha-D-ribose 1-diphosphate [RHEA:10380]
Step 2 of 2: orotidine-5'-phosphate decarboxylase (EC 4.1.1.23). Genes: pyrF (MSEO_08460, A0A7I7NUJ7)
  orotidine 5'-phosphate + H(+) = UMP + CO2 [RHEA:11596]

Not placed at a step:
Other members. Genes: MSEO_01210 (A0A7I7NUU4)
